RNA processing > pre-RNA splicing > U2-type-intron-specific major spliceosome > U4/U6 U5 small nuclear ribonucleoprotein particle (snRNP)
Spirodela polyrhiza, MapMan bin assignment (MapMan store resource 545)

Identifier: 16.1.1.5
Parent bin: RNA processing > pre-RNA splicing > U2-type-intron-specific major spliceosome
Child terms with annotated genes: RNA processing > pre-RNA splicing > U2-type-intron-specific major spliceosome > U4/U6 U5 small nuclear ribonucleoprotein particle (snRNP) > protein factor (snRNP27) (1); RNA processing > pre-RNA splicing > U2-type-intron-specific major spliceosome > U4/U6 U5 small nuclear ribonucleoprotein particle (snRNP) > protein factor (SNU23) (1); RNA processing > pre-RNA splicing > U2-type-intron-specific major spliceosome > U4/U6 U5 small nuclear ribonucleoprotein particle (snRNP) > protein factor (PRPF3) (1); RNA processing > pre-RNA splicing > U2-type-intron-specific major spliceosome > U4/U6 U5 small nuclear ribonucleoprotein particle (snRNP) > protein factor (USP39) (2)

RNA processing > pre-RNA splicing > U2-type-intron-specific major spliceosome > U4/U6 U5 small nuclear ribonucleoprotein particle (snRNP) > protein factor (snRNP27) (1):
spipo10g0010200

RNA processing > pre-RNA splicing > U2-type-intron-specific major spliceosome > U4/U6 U5 small nuclear ribonucleoprotein particle (snRNP) > protein factor (SNU23) (1):
- spipo0g0010800

RNA processing > pre-RNA splicing > U2-type-intron-specific major spliceosome > U4/U6 U5 small nuclear ribonucleoprotein particle (snRNP) > protein factor (PRPF3) (1):
spipo13g0035400

RNA processing > pre-RNA splicing > U2-type-intron-specific major spliceosome > U4/U6 U5 small nuclear ribonucleoprotein particle (snRNP) > protein factor (USP39) (2):
- spipo5g0017600
- spipo5g0017700
